A KEGG organism pathway
Organism: Fusarium graminearum (Eukaryotes > Fungi > Ascomycetes > Sordariomycetes)
Derived from the reference map by orthology, which does not show that the pathway is active here.

[Reaction sequence 1]
Step 1: L-Tryptophan => L-Formylkynurenine. L-Tryptophan + Oxygen <=> L-Formylkynurenine (R00678, EC 1.13.11.52). Catalysed by indoleamine 2,3-dioxygenase: FGSG_02657, FGSG_04828, FGSG_09040.
Step 2: L-Formylkynurenine => L-Kynurenine. L-Formylkynurenine + H2O <=> Formate + L-Kynurenine (R01959, EC 3.5.1.9). Catalysed by kynurenine formamidase: FGSG_07135.
Step 3: L-Kynurenine => 3-Hydroxy-L-kynurenine. L-Kynurenine + Oxygen + NADPH + H+ <=> 3-Hydroxy-L-kynurenine + NADP+ + H2O (R01960, EC 1.14.13.9). Catalysed by kynurenine 3-monooxygenase: FGSG_01395.
Step 4: 3-Hydroxy-L-kynurenine => 3-Hydroxyanthranilate. 3-Hydroxy-L-kynurenine + H2O <=> 3-Hydroxyanthranilate + L-Alanine (R02668, EC 3.7.1.3). Catalysed by kynureninase: FGSG_04131, FGSG_04829.
Step 5: 3-Hydroxyanthranilate => 2-Amino-3-carboxymuconate semialdehyde. 3-Hydroxyanthranilate + Oxygen <=> 2-Amino-3-carboxymuconate semialdehyde (R02665, EC 1.13.11.6). Catalysed by 3-hydroxyanthranilate 3,4-dioxygenase: FGSG_07058.
Step 6: 2-Amino-3-carboxymuconate semialdehyde => Quinolinate. Quinolinate + H2O <=> 2-Amino-3-carboxymuconate semialdehyde (R04293). Non-enzymatic.
Step 7: Quinolinate => Nicotinate D-ribonucleotide. Nicotinate D-ribonucleotide + Diphosphate + CO2 <=> Quinolinate + 5-Phospho-alpha-D-ribose 1-diphosphate (R03348, EC 2.4.2.19). Catalysed by nicotinate-nucleotide pyrophosphorylase (carboxylating): FGSG_09549.
Step 8: Nicotinate D-ribonucleotide => Deamino-NAD+. ATP + Nicotinate D-ribonucleotide <=> Diphosphate + Deamino-NAD+ (R03005, EC 2.7.7.1, 2.7.7.18). Catalysed by nicotinamide mononucleotide adenylyltransferase: FGSG_09476.
Step 9: Deamino-NAD+ => NAD+. ATP + Deamino-NAD+ + L-Glutamine + H2O <=> AMP + Diphosphate + NAD+ + L-Glutamate (R00257, EC 6.3.5.1). Catalysed by NAD+ synthase (glutamine-hydrolysing): FGSG_07398.

[Further reactions]
- 5-Hydroxy-L-tryptophan => Serotonin. 5-Hydroxy-L-tryptophan <=> Serotonin + CO2 (R02701, EC 4.1.1.28). Catalysed by aromatic-L-amino-acid/L-tryptophan decarboxylase: FGSG_05295.
- L-Tryptophan => Tryptamine. L-Tryptophan <=> Tryptamine + CO2 (R00685, EC 4.1.1.105, 4.1.1.28). Catalysed by aromatic-L-amino-acid/L-tryptophan decarboxylase: FGSG_05295.
- 3-Hydroxyanthranilate => Cinnavalininate. 2 3-Hydroxyanthranilate + 4 Oxygen <=> Cinnavalininate + 2 Superoxide + 2 Hydrogen peroxide + 2 H+ (R02670, EC 1.11.1.21, 1.11.1.6). Catalysed by catalase: FGSG_02217, FGSG_02881, FGSG_05695, FGSG_06554, FGSG_06596, FGSG_06733; catalase-peroxidase: FGSG_02974, FGSG_12369.
- Indole-3-acetaldehyde => Indole-3-acetate. Indole-3-acetaldehyde + NAD+ + H2O <=> Indole-3-acetate + NADH + H+ (R02678, EC 1.2.1.3). Catalysed by aldehyde dehydrogenase (NAD+): FGSG_00139, FGSG_00979, FGSG_01759, FGSG_02160, FGSG_02273, FGSG_02296, FGSG_02392, FGSG_04194, FGSG_05831, FGSG_11482, FGSG_13865.
- L-Tryptophan => Indolepyruvate. L-Tryptophan + H2O + Oxygen <=> Indolepyruvate + Ammonia + Hydrogen peroxide (R00677, EC 1.4.3.2). Catalysed by L-amino-acid oxidase: FGSG_13802.
- (Indol-3-yl)acetamide => Indole-3-acetate. (Indol-3-yl)acetamide + H2O <=> Indole-3-acetate + Ammonia (R03096, EC 3.5.1.4). Catalysed by amidase: FGSG_03346, FGSG_03963, FGSG_04022, FGSG_07505, FGSG_07612, FGSG_08078, FGSG_09337, FGSG_10318, FGSG_11673, FGSG_12442, FGSG_13871.
- 3-Indoleacetonitrile => Indole-3-acetate. 3-Indoleacetonitrile + 2 H2O <=> Indole-3-acetate + Ammonia (R03093, EC 3.5.5.1). Catalysed by nitrilase: FGSG_00051, FGSG_01698, FGSG_06480, FGSG_11357.
- L-Formylkynurenine => Formylanthranilate. L-Formylkynurenine + H2O <=> Formylanthranilate + L-Alanine (R03936, EC 3.7.1.3). Catalysed by kynureninase: FGSG_04131, FGSG_04829.
- Formylanthranilate => Anthranilate. Formylanthranilate + H2O <=> Formate + Anthranilate (R00988, EC 3.5.1.9). Catalysed by kynurenine formamidase: FGSG_07135.
- L-Kynurenine => Anthranilate. L-Kynurenine + H2O <=> Anthranilate + L-Alanine (R00987, EC 3.7.1.3). Catalysed by kynureninase: FGSG_04131, FGSG_04829.
- L-Kynurenine => 4-(2-Aminophenyl)-2,4-dioxobutanoate. L-Kynurenine + 2-Oxoglutarate <=> 4-(2-Aminophenyl)-2,4-dioxobutanoate + L-Glutamate (R01956, EC 2.6.1.7). Catalysed by kynurenine aminotransferase: FGSG_01560.
- 3-Hydroxy-L-kynurenine => 4-(2-Amino-3-hydroxyphenyl)-2,4-dioxobutanoate. 3-Hydroxy-L-kynurenine + 2-Oxoglutarate <=> 4-(2-Amino-3-hydroxyphenyl)-2,4-dioxobutanoate + L-Glutamate (R04171, EC 2.6.1.7). Catalysed by kynurenine aminotransferase: FGSG_01560.
- 3-Hydroxykynurenamine => 4,8-Dihydroxyquinoline. 3-Hydroxykynurenamine + Oxygen <=> 4,8-Dihydroxyquinoline + Ammonia + Hydrogen peroxide (R04907, EC 1.4.3.4). Catalysed by monoamine oxidase: FGSG_05272.
- 2-Oxoadipate => Glutaryl-CoA. 2-Oxoadipate + CoA + NAD+ <=> Glutaryl-CoA + CO2 + NADH + H+ (R01933, EC 1.2.1.-). Catalysed by dihydrolipoyl dehydrogenase: FGSG_09844; 2-oxoglutarate dehydrogenase E2 component (dihydrolipoamide succinyltransferase): FGSG_07970, FGSG_10947.
- Glutaryl-CoA => Crotonoyl-CoA. Glutaryl-CoA + Electron-transferring flavoprotein <=> Crotonoyl-CoA + Reduced electron-transferring flavoprotein + CO2 (R02488, EC 1.3.8.6). Catalysed by glutaryl-CoA dehydrogenase: FGSG_10804, FGSG_11484.
- Crotonoyl-CoA => (S)-3-Hydroxybutanoyl-CoA. (S)-3-Hydroxybutanoyl-CoA <=> Crotonoyl-CoA + H2O (R03026, EC 4.2.1.17). Catalysed by enoyl-CoA hydratase: FGSG_03244, FGSG_11295, FGSG_13111.
- (S)-3-Hydroxybutanoyl-CoA => Acetoacetyl-CoA. (S)-3-Hydroxybutanoyl-CoA + NAD+ <=> Acetoacetyl-CoA + NADH + H+ (R01975, EC 1.1.1.35). Catalysed by 3-hydroxyacyl-CoA dehydrogenase: FGSG_00090.
- Acetoacetyl-CoA => Acetyl-CoA. 2 Acetyl-CoA <=> CoA + Acetoacetyl-CoA (R00238, EC 2.3.1.9). Catalysed by acetyl-CoA C-acetyltransferase: FGSG_05087, FGSG_09321.
- 5-Hydroxy-L-tryptophan => 5-Hydroxy-N-formylkynurenine. 5-Hydroxy-L-tryptophan + Oxygen <=> 5-Hydroxy-N-formylkynurenine (R02702, EC 1.13.11.52). Catalysed by indoleamine 2,3-dioxygenase: FGSG_02657, FGSG_04828, FGSG_09040.
- 5-Hydroxy-N-formylkynurenine => 5-Hydroxykynurenine. 5-Hydroxy-N-formylkynurenine + H2O <=> 5-Hydroxykynurenine + Formate (R04911, EC 3.5.1.9). Catalysed by kynurenine formamidase: FGSG_07135.
- 5-Hydroxykynurenine => 5-Hydroxykynurenamine. 5-Hydroxykynurenamine + CO2 <=> 5-Hydroxykynurenine (R04909, EC 4.1.1.28). Catalysed by aromatic-L-amino-acid/L-tryptophan decarboxylase: FGSG_05295.
- 5-Hydroxykynurenamine => 4,6-Dihydroxyquinoline. 5-Hydroxykynurenamine + H2O + Oxygen <=> 4,6-Dihydroxyquinoline + Ammonia + Hydrogen peroxide + H2O (R04908, EC 1.4.3.4). Catalysed by monoamine oxidase: FGSG_05272.
- Serotonin => 5-Hydroxyindoleacetaldehyde. Serotonin + H2O + Oxygen <=> 5-Hydroxyindoleacetaldehyde + Ammonia + Hydrogen peroxide (R02908, EC 1.4.3.4). Catalysed by monoamine oxidase: FGSG_05272.
- 5-Hydroxyindoleacetaldehyde => 5-Hydroxyindoleacetate. 5-Hydroxyindoleacetaldehyde + NAD+ + H2O <=> 5-Hydroxyindoleacetate + H+ + NADH (R04903, EC 1.2.1.3). Catalysed by aldehyde dehydrogenase (NAD+): FGSG_00139, FGSG_00979, FGSG_01759, FGSG_02160, FGSG_02273, FGSG_02296, FGSG_02392, FGSG_04194, FGSG_05831, FGSG_11482, FGSG_13865.
- Serotonin => Formyl-5-hydroxykynurenamine. Serotonin + Oxygen <=> Formyl-5-hydroxykynurenamine (R02909, EC 1.13.11.52). Catalysed by indoleamine 2,3-dioxygenase: FGSG_02657, FGSG_04828, FGSG_09040.
- Melatonin => Formyl-N-acetyl-5-methoxykynurenamine. Melatonin + Oxygen <=> Formyl-N-acetyl-5-methoxykynurenamine (R03628, EC 1.13.11.52). Catalysed by indoleamine 2,3-dioxygenase: FGSG_02657, FGSG_04828, FGSG_09040.
- Melatonin => 6-Hydroxymelatonin. Melatonin + [Reduced NADPH---hemoprotein reductase] + Oxygen <=> 6-Hydroxymelatonin + [Oxidized NADPH---hemoprotein reductase] + H2O (R03629, EC 1.14.14.1). Catalysed by cytochrome P450 / NADPH-cytochrome P450 reductase: FGSG_01972, FGSG_07596.
- Tryptamine => Indole-3-acetaldehyde. Tryptamine + H2O + Oxygen <=> Indole-3-acetaldehyde + Ammonia + Hydrogen peroxide (R02173, EC 1.4.3.4). Catalysed by monoamine oxidase: FGSG_05272.

[Other genes on the map]
- FGSG_01285: hypothetical protein [K00838; EC 2.6.1.57, 2.6.1.39, 2.6.1.27, 2.6.1.5]

This pathway is Tryptophan metabolism - Fusarium graminearum.
KEGG pathway fgr00380
Class: Metabolism > Amino acid metabolism

[Modules complete in this genome]
- NAD biosynthesis, tryptophan => quinolinate => NAD (M00912)
